D-glycero-D-manno-heptose 7-phosphate biosynthesis in Helicobacter mehlei

Class: Carbohydrate biosynthesis. Proteins placed by automatic annotation (unreviewed entries).

Sub-pathway: D-glycero-alpha-D-manno-heptose 7-phosphate and D-glycero-beta-D-manno-heptose 7-phosphate from sedoheptulose 7-phosphate
Step 1 of 1: D-sedoheptulose-7-phosphate isomerase (EC 5.3.1.28). Genes: gmhA (FNE76_04175, A0A553UXN9)
  2 D-sedoheptulose 7-phosphate = D-glycero-alpha-D-manno-heptose 7-phosphate + D-glycero-beta-D-manno-heptose 7-phosphate [RHEA:27489]
